Organism: Triticum dicoccoides
Source: MapMan bin assignment (PLAZA 5.0)

Genes assigned to this bin (4):
LOC119308198 TRIDC3AG048510 TRIDC3BG054520 TRIDC5AG021070

MapMan bin: Protein modification > lipidation > glycophosphatidylinositol (GPI) anchor addition > GPI pre-assembly > GPI N-acetylglucosamine transferase complex > component PIG-A
Identifier: 18.3.4.1.1.1
Parent bin: Protein modification > lipidation > glycophosphatidylinositol (GPI) anchor addition > GPI pre-assembly > GPI N-acetylglucosamine transferase complex
